A KEGG organism pathway
Organism: Nitratifractor salsuginis (Prokaryotes > Bacteria > Campylobacterota > Nitratifractor)
Genes are placed on KEGG's reference pathway by orthology. The organism may not use every step.

Reaction sequence 1 (genes listed for only part of it)
1. UDP-N-acetyl-alpha-D-glucosamine => UDP-3-O-(3-hydroxytetradecanoyl)-N-acetylglucosamine. (3R)-3-Hydroxytetradecanoyl-[acyl-carrier protein] + UDP-N-acetyl-alpha-D-glucosamine <=> Acyl-carrier protein + UDP-3-O-(3-hydroxytetradecanoyl)-N-acetylglucosamine (R04567, EC 2.3.1.129). Catalysed by UDP-N-acetylglucosamine acyltransferase: Nitsa_1218.
2. UDP-3-O-(3-hydroxytetradecanoyl)-N-acetylglucosamine => UDP-3-O-(3-hydroxytetradecanoyl)-D-glucosamine. UDP-3-O-(3-hydroxytetradecanoyl)-N-acetylglucosamine + H2O <=> UDP-3-O-(3-hydroxytetradecanoyl)-D-glucosamine + Acetate (R04587, EC 3.5.1.108). Catalysed by UDP-3-O-[3-hydroxymyristoyl] N-acetylglucosamine deacetylase: Nitsa_1901.
3. UDP-3-O-(3-hydroxytetradecanoyl)-D-glucosamine => UDP-2,3-bis(3-hydroxytetradecanoyl)glucosamine. UDP-3-O-(3-hydroxytetradecanoyl)-D-glucosamine + (3R)-3-Hydroxytetradecanoyl-[acyl-carrier protein] <=> UDP-2,3-bis(3-hydroxytetradecanoyl)glucosamine + Acyl-carrier protein (R04550, EC 2.3.1.191). Catalysed by UDP-3-O-[3-hydroxymyristoyl] glucosamine N-acyltransferase: Nitsa_0479.
4. UDP-2,3-bis(3-hydroxytetradecanoyl)glucosamine => Lipid X. UDP-2,3-bis(3-hydroxytetradecanoyl)glucosamine + H2O <=> UMP + Lipid X (R04549, EC 3.6.1.54). Catalysed by UDP-2,3-diacylglucosamine hydrolase: Nitsa_1019.
5. UDP-2,3-bis(3-hydroxytetradecanoyl)glucosamine + Lipid X => Lipid A disaccharide. UDP-2,3-bis(3-hydroxytetradecanoyl)glucosamine + Lipid X <=> UDP + Lipid A disaccharide (R04606, EC 2.4.1.182). Catalysed by lipid-A-disaccharide synthase: Nitsa_1073.
6. Lipid A disaccharide => 2,3,2'3'-Tetrakis(3-hydroxytetradecanoyl)-D-glucosaminyl-1,6-beta-D-glucosamine 1,4'-bisphosphate. ATP + Lipid A disaccharide <=> ADP + 2,3,2'3'-Tetrakis(3-hydroxytetradecanoyl)-D-glucosaminyl-1,6-beta-D-glucosamine 1,4'-bisphosphate (R04657, EC 2.7.1.130). Catalysed by tetraacyldisaccharide 4'-kinase: Nitsa_0396.
7. 2,3,2'3'-Tetrakis(3-hydroxytetradecanoyl)-D-glucosaminyl-1,6-beta-D-glucosamine 1,4'-bisphosphate => 3-Deoxy-D-manno-octulosonyl-lipid IV(A). 2,3,2'3'-Tetrakis(3-hydroxytetradecanoyl)-D-glucosaminyl-1,6-beta-D-glucosamine 1,4'-bisphosphate + CMP-3-deoxy-D-manno-octulosonate <=> 3-Deoxy-D-manno-octulosonyl-lipid IV(A) + CMP (R04658, EC 2.4.99.12). Catalysed by 3-deoxy-D-manno-octulosonic-acid transferase: Nitsa_0700.
8. 3-Deoxy-D-manno-octulosonyl-lipid IV(A) => KDO2-lipid IVA. 3-Deoxy-D-manno-octulosonyl-lipid IV(A) + CMP-3-deoxy-D-manno-octulosonate <=> KDO2-lipid IVA + CMP (R05074, EC 2.4.99.13). Catalysed by 3-deoxy-D-manno-octulosonic-acid transferase: Nitsa_0700.
9. KDO2-lipid IVA => Lauroyl-KDO2-lipid IV(A). Dodecanoyl-[acyl-carrier protein] + KDO2-lipid IVA <=> Lauroyl-KDO2-lipid IV(A) + Acyl-carrier protein (R05146, EC 2.3.1.241). Catalysed by Kdo2-lipid IVA lauroyltransferase/acyltransferase: Nitsa_1683, Nitsa_1390.
10. Lauroyl-KDO2-lipid IV(A) => KDO2-lipid A. Reaction R05075. No gene is listed for this step.

Further reactions
* Lipid IVB => Deacyl-lipid IVB. Lipid IVB + H2O <=> Deacyl-lipid IVB + (R)-3-Hydroxymyristic acid (R12198, EC 3.1.1.-). Catalysed by lipid A 3-O-deacylase: Nitsa_1130.
* 2,3,2'3'-Tetrakis(3-hydroxytetradecanoyl)-D-glucosaminyl-1,6-beta-D-glucosamine 1,4'-bisphosphate => Deacyl-lipid IVA. 2,3,2'3'-Tetrakis(3-hydroxytetradecanoyl)-D-glucosaminyl-1,6-beta-D-glucosamine 1,4'-bisphosphate + H2O <=> Deacyl-lipid IVA + (R)-3-Hydroxymyristic acid (R12199, EC 3.1.1.-). Catalysed by lipid A 3-O-deacylase: Nitsa_1130.
* D-Arabinose 5-phosphate => 3-Deoxy-D-manno-octulosonate 8-phosphate. 3-Deoxy-D-manno-octulosonate 8-phosphate + Orthophosphate <=> Phosphoenolpyruvate + D-Arabinose 5-phosphate + H2O (R03254, EC 2.5.1.55). Catalysed by 2-dehydro-3-deoxyphosphooctonate aldolase (KDO 8-P synthase): Nitsa_0651.
* 3-Deoxy-D-manno-octulosonate 8-phosphate => 3-Deoxy-D-manno-octulosonate. 3-Deoxy-D-manno-octulosonate 8-phosphate + H2O <=> 3-Deoxy-D-manno-octulosonate + Orthophosphate (R03350, EC 3.1.3.45). Catalysed by 3-deoxy-D-manno-octulosonate 8-phosphate phosphatase (KDO 8-P phosphatase): Nitsa_0941.
* 3-Deoxy-D-manno-octulosonate => CMP-3-deoxy-D-manno-octulosonate. CTP + 3-Deoxy-D-manno-octulosonate <=> Diphosphate + CMP-3-deoxy-D-manno-octulosonate (R03351, EC 2.7.7.38). Catalysed by 3-deoxy-manno-octulosonate cytidylyltransferase (CMP-KDO synthetase): Nitsa_0721.
* Sedoheptulose 7-phosphate <=> D-glycero-beta-D-manno-Heptose 7-phosphate (R05645, EC 5.3.1.28). Catalysed by D-sedoheptulose 7-phosphate isomerase: Nitsa_1425.
* D-glycero-beta-D-manno-Heptose 7-phosphate => D-glycero-beta-D-manno-Heptose 1,7-bisphosphate. ATP + D-glycero-beta-D-manno-Heptose 7-phosphate <=> ADP + D-glycero-beta-D-manno-Heptose 1,7-bisphosphate (R05646, EC 2.7.1.167). Catalysed by D-beta-D-heptose 7-phosphate kinase / D-beta-D-heptose 1-phosphate adenosyltransferase: D-alpha (Nitsa_1426).
* D-glycero-beta-D-manno-Heptose 1,7-bisphosphate => D-glycero-beta-D-manno-Heptose 1-phosphate. D-glycero-beta-D-manno-Heptose 1,7-bisphosphate + H2O <=> D-glycero-beta-D-manno-Heptose 1-phosphate + Orthophosphate (R05647, EC 3.1.3.82). Catalysed by D-glycero-D-manno-heptose 1,7-bisphosphate phosphatase: Nitsa_1428.
* D-glycero-beta-D-manno-Heptose 1-phosphate => ADP-D-glycero-beta-D-manno-heptose. ATP + D-glycero-beta-D-manno-Heptose 1-phosphate <=> Diphosphate + ADP-D-glycero-beta-D-manno-heptose (R05644, EC 2.7.7.70). Catalysed by D-beta-D-heptose 7-phosphate kinase / D-beta-D-heptose 1-phosphate adenosyltransferase: D-alpha.
* ADP-D-glycero-beta-D-manno-heptose <=> ADP-L-glycero-beta-D-manno-heptose (R05176, EC 5.1.3.20). Catalysed by ADP-L-glycero-D-manno-heptose 6-epimerase: Nitsa_1427.
* Sedoheptulose 7-phosphate <=> D-glycero-alpha-D-manno-Heptose 7-phosphate (R09769, EC 5.3.1.28). Catalysed by D-sedoheptulose 7-phosphate isomerase: Nitsa_1425.
* D-glycero-alpha-D-manno-Heptose 1,7-bisphosphate => D-glycero-alpha-D-manno-Heptose 1-phosphate. D-glycero-alpha-D-manno-Heptose 1,7-bisphosphate + H2O <=> D-glycero-alpha-D-manno-Heptose 1-phosphate + Orthophosphate (R09771, EC 3.1.3.83). Catalysed by D-glycero-D-manno-heptose 1,7-bisphosphate phosphatase: Nitsa_1428.
* Octadecanoyl-[acyl-carrier protein] + H. pylori KDO2-lipid IVA <=> Stearoyl-KDO2-lipid IVA + Acyl-carrier protein (R12193, EC 2.3.1.-). Catalysed by Kdo2-lipid IVA lauroyltransferase/acyltransferase: Nitsa_1683, Nitsa_1390.
* D-Arabinose 5-phosphate <=> D-Ribulose 5-phosphate (R01530, EC 5.3.1.13). Catalysed by arabinose-5-phosphate isomerase: Nitsa_0059.
* 3-Deoxy-D-manno-octulosonyl-lipid IV(A) + CMP-3-deoxy-D-manno-octulosonate <=> Di[3-deoxy-D-manno-octulosonyl]-lipid IV(A) + CMP (R06285, EC 2.4.99.13). Catalysed by 3-deoxy-D-manno-octulosonic-acid transferase: Nitsa_0700.

Other genes on the map
* Nitsa_1389: lipopolysaccharide heptosyltransferase I [K02841; EC 2.4.99.23]
* Nitsa_1423: lipopolysaccharide heptosyltransferase II [K02843; EC 2.4.99.24]
* Nitsa_1395: lipopolysaccharide heptosyltransferase III [K02849; EC 2.4.99.25]
* Nitsa_1394: glycosyl transferase group 1 [K02844; EC 2.4.1.-]
* Nitsa_1398: O-antigen polymerase [K02847; EC 2.4.99.26]

Compounds on the reference map, across all species
UDP-N-acetyl-alpha-D-glucosamine; D-Ribulose 5-phosphate; Acyl-carrier protein; D-Arabinose 5-phosphate; 3-Deoxy-D-manno-octulosonate; Octadecanoyl-[acyl-carrier protein]; CMP-3-deoxy-D-manno-octulosonate; 3-Deoxy-D-manno-octulosonate 8-phosphate; UDP-2,3-bis(3-hydroxytetradecanoyl)glucosamine; UDP-3-O-(3-hydroxytetradecanoyl)-N-acetylglucosamine; Lipid X; 2,3,2'3'-Tetrakis(3-hydroxytetradecanoyl)-D-glucosaminyl-1,6-beta-D-glucosamine 1,4'-bisphosphate; Lipid A disaccharide; Dodecanoyl-[acyl-carrier protein]; Sedoheptulose 7-phosphate; Tetradecanoyl-[acp]; UDP-3-O-(3-hydroxytetradecanoyl)-D-glucosamine; 3-Deoxy-D-manno-octulosonyl-lipid IV(A); KDO2-lipid IVA; KDO2-lipid A; Lauroyl-KDO2-lipid IV(A); ADP-D-glycero-beta-D-manno-heptose; ADP-L-glycero-beta-D-manno-heptose; D-glycero-beta-D-manno-Heptose 7-phosphate; D-glycero-beta-D-manno-Heptose 1-phosphate; D-glycero-beta-D-manno-Heptose 1,7-bisphosphate; 4-O-Phospho-alpha-Kdo-(2->6)-lipid IVA; D-glycero-alpha-D-manno-Heptose 7-phosphate; D-glycero-alpha-D-manno-Heptose 1,7-bisphosphate; D-glycero-alpha-D-manno-Heptose 1-phosphate; GDP-D-glycero-alpha-D-manno-heptose; Lipid IIA; alpha-Kdo-(2->4)-alpha-Kdo-(2->6)-[4-P-L-Ara4N]-lipid A; (9Z)-Hexadec-9-enoyl-KDO2-lipid IV(A); KDO2-lipid A 1-diphosphate; PEtN-KDO2-lipid A; KDO2-lipid A 1-(2-aminoethyl diphosphate); KDO2-lipid A 1,4'-bis(2-aminoethyl diphosphate); Lipid IVB; Deacyl-lipid IVB; Deacyl-lipid IVA; H. pylori KDO2-lipid A; Palmitoleoyl-myristoyl-KDO2-lipid A; 3'-O-Deacylated KDO2-lipid A; C16-KDO2-lipid A; 1-Dephospho-KDO2-lipid A; 1-PEtN-KDO2-lipid A; 1-PEtN-KDO-lipid A; 4'-Dephosphorylated 1-PEtN-KDO-lipid A; H. pylori KDO-lipid A; Stearoyl-KDO2-lipid IVA; Lipid IIB; (S)-2-Hydroxymyristate-modified lipid A; H. pylori KDO2-lipid IVA

Name of this pathway: Lipopolysaccharide biosynthesis - Nitratifractor salsuginis
KEGG pathway nsa00540
Class: Metabolism > Glycan biosynthesis and metabolism

Lipopolysaccharide (LPS) is the major component of the outer membrane of Gram-negative bacteria consisting of three domains: a hydrophobic anchor called lipid A, a non-repeating core oligosaccharide (OS) and a repetitive glycan polymer called O-antigen or O-polysaccharide (O-PS). The enzymes for the biosynthesis of lipid A are well conserved among Gram-negative bacterial species. The core OS connecting lipid A with O-antigen is divided into inner and outer parts. Five core types, K-12 and R1-R4, are identified in Escherichia coli, with the common inner part composed of Kdo (ketodeoxyoctulosonic acid) and Hep (heptose) residues and the outer part made of various sugar residues. O-antigen is the most variable part used for serotyping of pathogenic Escherichia coli, where about 170 types are known. All three domains are involved in toxicity, pathogenicity, antimicrobial resistance and other activities.

Related pathways
* Pentose phosphate pathway; Amino sugar and nucleotide sugar metabolism
